glycolysis I (from glucose 6-phosphate)

Organism: Rosa multiflora
Source: RmultifloraCyc enzyme list, placed on PMN pathways by enzyme name (computationally predicted pathway/genome database)

Reactions in order:
1. an [HPr protein]-Nπ-phospho-L-histidine [in] + D-glucopyranose [out] => D-glucopyranose 6-phosphate [in] + an [HPr]-L-histidine [in] (EC 2.7.1.199; TRANS-RXN-157; location: inner membrane (sensu Gram-negative Bacteria))
   no enzyme is linked to this step in the database
2. α-D-glucose 6-phosphate <=> β-D-fructofuranose 6-phosphate (EC 5.3.1.9; PGLUCISOM-RXN)
   enzyme: glucose-6-phosphate isomerase, encoded by RMU_SC0017098.1_G000002, RMU_SC0006254.1_G000001, RMU_SC0006438.1_G000001, RMU_SC0006438.1_G000006, RMU_SC0006438.1_G000007, RMU_SC0028447.1_G000001, RMU_SC0002923.1_G000043, RMU_SC0002923.1_G000049, RMU_SC0008947.1_G000010, RMU_SC0003168.1_G000001
3. ATP + β-D-fructofuranose 6-phosphate => H+ + ADP + β-D-fructofuranose 1,6-bisphosphate (EC 2.7.1.11; 6PFRUCTPHOS-RXN)
   enzyme: 6-phosphofructokinase, encoded by RMU_SC0005679.1_G000013, RMU_SC0006005.1_G000007, RMU_SC0006947.1_G000001, RMU_SC0025856.1_G000001, RMU_SC0032226.1_G000001, RMU_SC0041897.1_G000001, RMU_SC0003289.1_G000020, RMU_SC0003320.1_G000002, RMU_SC0010596.1_G000001, RMU_CO8363079.1_G000001, RMU_CO8387729.1_G000001, RMU_SC0013090.1_G000001, RMU_SC0013354.1_G000023
4. β-D-fructofuranose 1,6-bisphosphate <=> glycerone phosphate + D-glyceraldehyde 3-phosphate (EC 4.1.2.13; F16ALDOLASE-RXN)
   enzyme: fructose-bisphosphate aldolase, encoded by RMU_SC0005400.1_G000019, RMU_SC0000352.1_G000030, RMU_SC0000770.1_G000022, RMU_SC0008192.1_G000001, RMU_SC0008192.1_G000002, RMU_SC0002837.1_G000002, RMU_CO8106712.1_G000001, RMU_CO8224482.1_G000001, RMU_CO8245485.1_G000001, RMU_CO8323061.1_G000001
5. glycerone phosphate <=> D-glyceraldehyde 3-phosphate (EC 5.3.1.1; TRIOSEPISOMERIZATION-RXN)
   enzyme: triose-phosphate isomerase, encoded by RMU_SC0014291.1_G000008, RMU_SC0005398.1_G000001, RMU_SC0001288.1_G000010, RMU_SC0031911.1_G000001, RMU_SC0003352.1_G000017, RMU_SC0011000.1_G000007, RMU_CO8334605.1_G000001, RMU_CO8401445.1_G000001
6. D-glyceraldehyde 3-phosphate + phosphate + NAD+ <=> H+ + 3-phospho-D-glyceroyl phosphate + NADH (EC 1.2.1.12; GAPOXNPHOSPHN-RXN)
   enzyme: glyceraldehyde-3-phosphate dehydrogenase, encoded by RMU_SSC0000468.1_G000003, RMU_SC0000033.1_G000020, RMU_SC0000243.1_G000023, RMU_SC0005371.1_G000004, RMU_SC0000379.1_G000002, RMU_SC0019128.1_G000001, RMU_SC0020340.1_G000003, RMU_SC0026565.1_G000003, RMU_SC0007885.1_G000015, RMU_CO7984792.1_G000001, RMU_SC0002538.1_G000027, RMU_SC0002637.1_G000006, RMU_SC0002637.1_G000007, RMU_SC0009152.1_G000005, RMU_SC0003314.1_G000002, RMU_CO8213408.1_G000001, RMU_SC0003545.1_G000007, RMU_SC0009440.1_G000004, RMU_CO8231685.1_G000001, RMU_CO8268243.1_G000001, RMU_SC0004033.1_G000020, RMU_SC0010418.1_G000004, RMU_SC0004787.1_G000001, RMU_CO8396877.1_G000001, RMU_CO8412739.1_G000001
   follows step 4
7. 3-phospho-D-glyceroyl phosphate + ADP <=> 3-phospho-D-glycerate + ATP (EC 2.7.2.3; PHOSGLYPHOS-RXN)
   enzyme: phosphoglycerate kinase, encoded by RMU_SC0005699.1_G000008, RMU_SC0000761.1_G000001, RMU_SC0007341.1_G000010, RMU_SC0030800.1_G000001, RMU_SC0030801.1_G000001, RMU_SC0042122.1_G000001, RMU_SC0002482.1_G000033, RMU_SC0002700.1_G000004, RMU_SC0003127.1_G000018, RMU_CO8408509.1_G000001
8. 3-phospho-D-glycerate <=> 2-phospho-D-glycerate (EC 5.4.2.11; RXN-15513)
   enzyme: phosphoglycerate mutase, encoded by RMU_SC0015818.1_G000007, RMU_SC0002784.1_G000017
9. 2-phospho-D-glycerate <=> phosphoenolpyruvate + H2O (EC 4.2.1.11; 2PGADEHYDRAT-RXN)
   enzyme: enolase, encoded by RMU_CO8479545.1_G000001, RMU_SC0000090.1_G000028, RMU_SC0000410.1_G000007, RMU_SC0000435.1_G000039, RMU_SC0000554.1_G000017, RMU_SC0001154.1_G000014, RMU_SC0034562.1_G000001, RMU_SC0039689.1_G000001, RMU_SC0002532.1_G000001, RMU_SC0002571.1_G000011, RMU_SC0002935.1_G000016, RMU_SC0002952.1_G000016, RMU_SC0008835.1_G000008, RMU_SC0008973.1_G000007, RMU_SC0003303.1_G000014, RMU_SC0010925.1_G000018, RMU_SC0011095.1_G000001, RMU_SC0012221.1_G000006
10. H+ + phosphoenolpyruvate + ADP => pyruvate + ATP (EC 2.7.1.40; PEPDEPHOS-RXN)
   enzyme: pyruvate kinase, encoded by RMU_SC0014902.1_G000005, RMU_SC0016023.1_G000009, RMU_SC0016359.1_G000002, RMU_SC0005320.1_G000008, RMU_SC0005356.1_G000015, RMU_SC0005631.1_G000026, RMU_SC0005699.1_G000007, RMU_SC0000532.1_G000006, RMU_SC0000574.1_G000046, RMU_SC0000596.1_G000045, RMU_SC0000697.1_G000006, RMU_SC0000697.1_G000007, RMU_SC0026537.1_G000003, RMU_SC0030265.1_G000001, RMU_SC0001918.1_G000016, RMU_SC0001921.1_G000007, RMU_SC0008159.1_G000015, RMU_CO8029922.1_G000001, RMU_SC0002584.1_G000001, RMU_SC0002584.1_G000002, RMU_SC0010633.1_G000004, RMU_SC0011710.1_G000002, RMU_SC0011777.1_G000007, RMU_SC0011777.1_G000008, RMU_SC0013028.1_G000007, RMU_SSC0000372.1_G000083, RMU_CO8432833.1_G000001, RMU_SSC0000396.1_G000002

Alternative and reverse reactions (not steps of the forward route):
- reverse (gluconeogenic) reaction: β-D-fructofuranose 1,6-bisphosphate + H2O => β-D-fructofuranose 6-phosphate + phosphate (EC 3.1.3.11; F16BDEPHOS-RXN; location: periplasm (sensu Gram-negative Bacteria), cytosol)
   enzyme: fructose-1,6-bisphosphatase, encoded by RMU_SC0000642.1_G000021, RMU_SC0006492.1_G000023, RMU_SC0002011.1_G000002, RMU_SC0010532.1_G000007, RMU_SC0011044.1_G000003, RMU_SC0005043.1_G000001
- reverse (gluconeogenic) reaction: H2O + pyruvate + ATP <=> 2 H+ + phosphate + phosphoenolpyruvate + AMP (EC 2.7.9.2; PEPSYNTH-RXN)
   no enzyme is linked to this step in the database
- alternative to step 8: 3-phospho-D-glycerate <=> 2-phospho-D-glycerate (EC 5.4.2.12; 3PGAREARR-RXN)
   enzyme: 2,3-bisphosphoglycerate-independent phosphoglycerate mutase, encoded by RMU_SC0014417.1_G000008, RMU_SC0000240.1_G000005, RMU_SC0005917.1_G000001, RMU_SC0001181.1_G000008, RMU_SC0001304.1_G000020, RMU_SC0001363.1_G000002, RMU_SC0033456.1_G000001, RMU_SC0001966.1_G000045, RMU_SC0037762.1_G000001, RMU_SC0007705.1_G000010, RMU_CO7996526.1_G000001, RMU_CO8050540.1_G000001, RMU_CO8155438.1_G000001, RMU_SC0004018.1_G000005, RMU_SSC0000014.1_G000008, RMU_SSC0000065.1_G000006, RMU_SSC0000065.1_G000007, RMU_SSC0000075.1_G000001

Genes (148): RMU_SC0000642.1_G000021, RMU_SC0006492.1_G000023, RMU_SC0002011.1_G000002, RMU_SC0010532.1_G000007, RMU_SC0011044.1_G000003, RMU_SC0005043.1_G000001, RMU_SC0017098.1_G000002, RMU_SC0006254.1_G000001, RMU_SC0006438.1_G000001, RMU_SC0006438.1_G000006, RMU_SC0006438.1_G000007, RMU_SC0028447.1_G000001, RMU_SC0002923.1_G000043, RMU_SC0002923.1_G000049, RMU_SC0008947.1_G000010, RMU_SC0003168.1_G000001, RMU_SC0005679.1_G000013, RMU_SC0006005.1_G000007, RMU_SC0006947.1_G000001, RMU_SC0025856.1_G000001, RMU_SC0032226.1_G000001, RMU_SC0041897.1_G000001, RMU_SC0003289.1_G000020, RMU_SC0003320.1_G000002, RMU_SC0010596.1_G000001, RMU_CO8363079.1_G000001, RMU_CO8387729.1_G000001, RMU_SC0013090.1_G000001, RMU_SC0013354.1_G000023, RMU_SC0005400.1_G000019, RMU_SC0000352.1_G000030, RMU_SC0000770.1_G000022, RMU_SC0008192.1_G000001, RMU_SC0008192.1_G000002, RMU_SC0002837.1_G000002, RMU_CO8106712.1_G000001, RMU_CO8224482.1_G000001, RMU_CO8245485.1_G000001, RMU_CO8323061.1_G000001, RMU_SC0014291.1_G000008, RMU_SC0005398.1_G000001, RMU_SC0001288.1_G000010, RMU_SC0031911.1_G000001, RMU_SC0003352.1_G000017, RMU_SC0011000.1_G000007, RMU_CO8334605.1_G000001, RMU_CO8401445.1_G000001, RMU_SSC0000468.1_G000003, RMU_SC0000033.1_G000020, RMU_SC0000243.1_G000023, RMU_SC0005371.1_G000004, RMU_SC0000379.1_G000002, RMU_SC0019128.1_G000001, RMU_SC0020340.1_G000003, RMU_SC0026565.1_G000003, RMU_SC0007885.1_G000015, RMU_CO7984792.1_G000001, RMU_SC0002538.1_G000027, RMU_SC0002637.1_G000006, RMU_SC0002637.1_G000007, RMU_SC0009152.1_G000005, RMU_SC0003314.1_G000002, RMU_CO8213408.1_G000001, RMU_SC0003545.1_G000007, RMU_SC0009440.1_G000004, RMU_CO8231685.1_G000001, RMU_CO8268243.1_G000001, RMU_SC0004033.1_G000020, RMU_SC0010418.1_G000004, RMU_SC0004787.1_G000001, RMU_CO8396877.1_G000001, RMU_CO8412739.1_G000001, RMU_SC0005699.1_G000008, RMU_SC0000761.1_G000001, RMU_SC0007341.1_G000010, RMU_SC0030800.1_G000001, RMU_SC0030801.1_G000001, RMU_SC0042122.1_G000001, RMU_SC0002482.1_G000033, RMU_SC0002700.1_G000004, RMU_SC0003127.1_G000018, RMU_CO8408509.1_G000001, RMU_SC0015818.1_G000007, RMU_SC0002784.1_G000017, RMU_SC0014417.1_G000008, RMU_SC0000240.1_G000005, RMU_SC0005917.1_G000001, RMU_SC0001181.1_G000008, RMU_SC0001304.1_G000020, RMU_SC0001363.1_G000002, RMU_SC0033456.1_G000001, RMU_SC0001966.1_G000045, RMU_SC0037762.1_G000001, RMU_SC0007705.1_G000010, RMU_CO7996526.1_G000001, RMU_CO8050540.1_G000001, RMU_CO8155438.1_G000001, RMU_SC0004018.1_G000005, RMU_SSC0000014.1_G000008, RMU_SSC0000065.1_G000006, RMU_SSC0000065.1_G000007, RMU_SSC0000075.1_G000001, RMU_CO8479545.1_G000001, RMU_SC0000090.1_G000028, RMU_SC0000410.1_G000007, RMU_SC0000435.1_G000039, RMU_SC0000554.1_G000017, RMU_SC0001154.1_G000014, RMU_SC0034562.1_G000001, RMU_SC0039689.1_G000001, RMU_SC0002532.1_G000001, RMU_SC0002571.1_G000011, RMU_SC0002935.1_G000016, RMU_SC0002952.1_G000016, RMU_SC0008835.1_G000008, RMU_SC0008973.1_G000007, RMU_SC0003303.1_G000014, RMU_SC0010925.1_G000018, RMU_SC0011095.1_G000001, RMU_SC0012221.1_G000006, RMU_SC0014902.1_G000005, RMU_SC0016023.1_G000009, RMU_SC0016359.1_G000002, RMU_SC0005320.1_G000008, RMU_SC0005356.1_G000015, RMU_SC0005631.1_G000026, RMU_SC0005699.1_G000007, RMU_SC0000532.1_G000006, RMU_SC0000574.1_G000046, RMU_SC0000596.1_G000045, RMU_SC0000697.1_G000006, RMU_SC0000697.1_G000007, RMU_SC0026537.1_G000003, RMU_SC0030265.1_G000001, RMU_SC0001918.1_G000016, RMU_SC0001921.1_G000007, RMU_SC0008159.1_G000015, RMU_CO8029922.1_G000001, RMU_SC0002584.1_G000001, RMU_SC0002584.1_G000002, RMU_SC0010633.1_G000004, RMU_SC0011710.1_G000002, RMU_SC0011777.1_G000007, RMU_SC0011777.1_G000008, RMU_SC0013028.1_G000007, RMU_SSC0000372.1_G000083, RMU_CO8432833.1_G000001, RMU_SSC0000396.1_G000002

Identifier: GLYCOLYSIS
Synonyms: Embden-Meyerhof pathway; Embden-Meyerhof-Parnas pathway; EMP pathway; glycolysis (plastidic)
Pathway class: Glycolysis
Linked pathways: pyruvate -> pyruvate decarboxylation to acetyl CoA -> Amino Acid Biosynthesis; 3-phospho-D-glycerate -> L-serine biosynthesis I; β-D-fructofuranose 6-phosphate -> D-allose degradation -> D-mannose degradation -> D-sorbitol degradation II
Evidence in the reference record: experimental

Summary (from the reference record of this pathway):
General Information: The glycolysis pathway represented here is also known as the 'Embden-Meyerhof-Parnas pathway'. First identified in yeast cells and mammalian tissue, it is now also seen as the 'central' metabolic pathway in plants, and can be found, if at least in part, in all organisms. Glycolysis has evolved as a catabolic anaerobic pathway that fulfills two essential functions: i) it oxidizes hexoses to generate ATP, reductants and pyruvate, and ii) it is an amphibolic pathway (pathway that involves both catabolism and anabolism) because it can reversibly produce hexoses from various low-molecular weight molecules. The ultimate purpose of the pathway is to convert carbon in its reduced form in storage carbohydrates (e.g. glycogen, starch and simpler carbohydrates such as sucrose, D-glucose and D-galactose). In plants, glycolysis is the predominant pathway fueling respiration (see TCA cycle II (plants and fungi)) because, unlike animal mitochondria, plant mitochondria rarely respire fatty acids. In plants, this pathway occurs in two different subcellular locations: the cytosol and plastids, which are the sites of sucrose degradation III (sucrose invertase) and starch degradation I, respectively. Whereas the plastidic glycolysis pathway (this pathway) is identical to the conventional microbial glycolysis, the cytosolic pathway (see glycolysis IV (plant cytosol)) is slightly modified. These pathways can interact with one another though the action of highly selective transporters present in the inner plastid envelope. In chloroplasts in the dark, as well as in plastids of non-photosynthetic tissues, the primary function of glycolysis I (from glucose 6-phosphate) is the degradation of starch to generate carbon skeletons, reductants and ATP for anabolic pathways such as that of fatty acid biosynthesis initiation I via pyruvate decarboxylation to acetyl CoA. In the cytosol, the same products are generated from the degradation of sucrose via glycolysis IV (plant cytosol). In developing oil seeds, phosphoenoylpyruvate derived from glycolysis IV (plant cytosol) is transported from the cytosol to plastids, where it is further converted to pyruvate then acetyl-CoA to fuel fatty acid and oil biosynthesis[PMID 17892448, 17557808]. The pathway starts with β-D-glucose 6-phosphate, which is made available from a variety of sources (in the plant plastids, it results from starch degradation I). The first committed step of glycolysis is the reversible conversion of β-D-glucose 6-phosphate into β-D-fructofuranose 6-phosphate by an hexose phosphate isomerase, which changes the pyranose configuration of glucose into the furanose configuration of fructose. The second step is catalyzed by a phosphofructokinase in the presence of ATP; this step is irreversible (in the cytosol of plants, see sucrose degradation III (sucrose invertase), an alternative enzyme uses diphosphate instead of ATP). The third step is catalyzed by an aldolase which cleaves fructose 1,6-bisphosphate into interconvertable (they are keto-enol tautomers) two three-carbon fragments: D-glyceraldehyde 3-phosphate and dihydroxyacetone phosphate. The interconversion of these tautomers is facilitated by a triose phosphate isomerase. The following reaction, which adds one phosphate residue to D-glyceraldehyde 3-phosphate to form 1,3-bisphospho-D-glycerate, is freely reversible and requires NAD+ and phosphate. The next step releases one molecule of ATP during the conversion of 1,3-bisphospho-D-glycerate into 3-phospho-D-glycerate by a Mg2+-dependent glyceraldehyde-3-phosphate kinase. The next step requires little energy change and leads to the reversible transfer of a phosphate group from the 3- to the 2-hydroxyl group of glycerate, leading to the formation of 2-phospho-D-glycerate. The removal of a molecule of water by an enolase in the presence of Mg2+ converts 2-phospho-D-glycerate into phosphoenolpyruvate (PEP). The final step of glycolysis involves the ketolization of PEP to pyruvate by a pyruvate kinase, leading to the release of a molecule of ATP. Note on the sucrose-starch relationship: Sucrose and starch biosyntheses are compartmentalized. Sucrose is synthesized in the cytosol, whereas starch is produced in the plastids. The two metabolic route intersect however at the level of 3-phospho-D-glycerate, which can be translocated across the chloroplast membrane via a 3PGA/Pi translocator.
